Lipoprotein biosynthesis (N-acyl transfer) in Noviherbaspirillum sedimenti

Class: Protein modification. Proteins placed by automatic annotation (unreviewed entries).

Member: apolipoprotein N-acyltransferase (EC 2.3.1.269). Genes: lnt (D3878_11570, A0A3A3G0Z5)
  N-terminal S-1,2-diacyl-sn-glyceryl-L-cysteinyl-[lipoprotein] + a glycerophospholipid = N-acyl-S-1,2-diacyl-sn-glyceryl-L-cysteinyl-[lipoprotein] + a 2-acyl-sn-glycero-3-phospholipid + H(+) [RHEA:48228]
